Organism: Halomonas eurihalina. Proteins placed by automatic annotation (unreviewed entries).

Member: acyl phosphate:glycerol-3-phosphate acyltransferase (EC 2.3.1.275). Genes: plsY (FZZ93_07965, A0A5D9D9W0)
  an acyl phosphate + sn-glycerol 3-phosphate = a 1-acyl-sn-glycero-3-phosphate + phosphate [RHEA:34075]
Member: phosphate acyltransferase (EC 2.3.1.274). Genes: plsX (FZZ93_13930, A0A5D9CWE4)
  a fatty acyl-[ACP] + phosphate = an acyl phosphate + holo-[ACP] [RHEA:42292]

Pathway: phospholipid metabolism (lipid metabolism) in Halomonas eurihalina.
